Biosynthesis of various plant secondary metabolites - Blastochloris tepida
KEGG pathway blag00999
Organism: Blastochloris tepida (Prokaryotes > Bacteria > Alphaproteobacteria > Blastochloris)
Genes are placed on KEGG's reference pathway by orthology. The organism may not use every step.
Class: Metabolism > Biosynthesis of other secondary metabolites

Reactions
* L-Methionine => S-Adenosyl-L-methionine. Orthophosphate + Diphosphate + S-Adenosyl-L-methionine <=> ATP + L-Methionine + H2O (R00177, EC 2.5.1.6). Catalysed by S-adenosylmethionine synthetase: metK (BLTE_24950).
* cis-beta-D-Glucosyl-2-hydroxycinnamate => cis-2-Hydroxycinnamate. cis-beta-D-Glucosyl-2-hydroxycinnamate + H2O <=> cis-2-Hydroxycinnamate + D-Glucose (R04998, EC 3.2.1.21). Catalysed by beta-glucosidase: BLTE_32850.
* 3-Dehydroshikimate => 3,5-Dehydroshikimate. 3-Dehydroshikimate + NADP+ <=> 3,5-Dehydroshikimate + NADPH + H+ (R12885, EC 1.1.1.25). Catalysed by shikimate dehydrogenase: aroE (BLTE_32480).
